Carbohydrate-active enzymes of one genome, by CAZy family (locus or protein name [GenBank protein]).
Glycoside Hydrolases (GH) in 58 proteins; GlycosylTransferases (GT) in 53 proteins; Polysaccharide Lyases (PL) in 1 proteins; Carbohydrate Esterases (CE) in 4 proteins; Carbohydrate-Binding Modules (CBM) in 7 proteins

GH2 (5): J5W68_08640 [QWP09519.1]; J5W68_08645 [QWP09520.1]; J5W68_01785 [QWP10413.1]; J5W68_04510 [QWP10925.1]; J5W68_03030 [QWP10651.1]
GH2+CBM32 (1): J5W68_08650 [QWP09521.1]
GH3 (1): J5W68_11310 (NagZ) [QWP10015.1]
GH13 (3): J5W68_08525 (fragment) [QWP09498.1]; J5W68_09320 [QWP09647.1]; J5W68_09620 [QWP11265.1]
GH16 (2): J5W68_11305 [QWP10014.1]; J5W68_03985 (fragment) [QWP10826.1]
GH20 (11): J5W68_05590 [QWP11123.1]; J5W68_08660 [QWP09523.1]; J5W68_09635 [QWP09704.1]; J5W68_02265 [QWP10505.1]; J5W68_10620 [QWP09884.1]; J5W68_10615 [QWP09883.1]; J5W68_11560 [QWP10063.1]; J5W68_10160 [QWP09801.1]; J5W68_02125 [QWP10479.1]; J5W68_11480 [QWP10048.1]; J5W68_04800 [QWP10976.1]
GH27 (1): J5W68_06445 [QWP09119.1]
GH29 (4): J5W68_02240 [QWP10501.1]; J5W68_04650 [QWP10947.1]; J5W68_00045 [QWP10105.1]; J5W68_06410 [QWP09113.1]
GH31 (1): J5W68_09910 [QWP09754.1]
GH31+CBM32 (1): J5W68_05485 [QWP11102.1]
GH33 (2): J5W68_09740 [QWP09723.1]; J5W68_03425 [QWP10723.1]
GH35 (1): J5W68_04250 [QWP10875.1]
GH35+CBM32 (1): J5W68_08750 (fragment) [QWP09540.1]
GH36 (4): J5W68_02915 (fragment) [QWP10629.1]; J5W68_02910 (fragment) [QWP10628.1]; J5W68_01370 [QWP10342.1]; J5W68_04715 [QWP10959.1]
GH43 (1): J5W68_03855 [QWP10802.1]
GH57 (1): J5W68_09900 [QWP09752.1]
GH63 (1): J5W68_06840 [QWP09187.1]
GH77 (1): J5W68_08445 [QWP09482.1]
GH84 (2): J5W68_00315 [QWP10149.1]; J5W68_02330 [QWP10518.1]
GH89 (2): J5W68_00355 [QWP10156.1]; J5W68_06635 [QWP09151.1]
GH95 (2): J5W68_01225 [QWP10313.1]; J5W68_06070 [QWP09047.1]
GH97 (1): J5W68_07440 [QWP09298.1]
GH105 (1): J5W68_04775 [QWP10971.1]
GH109 (1): J5W68_05075 [QWP11027.1]
GH110 (1): J5W68_07695 [QWP09340.1]
GH177 (1): J5W68_06590 [QWP09147.1]
GH181 (1): J5W68_08085 [QWP09415.1]
GHnc (2): J5W68_00870 [QWP11197.1]; J5W68_09010 [QWP11260.1]
GT2 (18): J5W68_11190 [QWP09993.1]; J5W68_08250 [QWP09444.1]; J5W68_11170 [QWP09989.1]; J5W68_05185 [QWP11049.1]; J5W68_05810 [QWP11165.1]; J5W68_11235 [QWP10002.1]; J5W68_05200 [QWP11052.1]; J5W68_09395 [QWP09660.1]; J5W68_04170 [QWP10860.1]; J5W68_11255 [QWP10005.1]; J5W68_03500 [QWP10735.1]; J5W68_05195 [QWP11051.1]; J5W68_11180 [QWP09991.1]; J5W68_02820 [QWP10611.1]; J5W68_05190 [QWP11050.1]; J5W68_08245 [QWP09443.1]; J5W68_04185 [QWP10863.1]; J5W68_03495 [QWP10734.1]
GT4 (9): J5W68_07350 [QWP09284.1]; J5W68_09905 [QWP09753.1]; J5W68_11205 [QWP09996.1]; J5W68_05845 [QWP11172.1]; J5W68_11200 [QWP09995.1]; J5W68_11230 [QWP10001.1]; J5W68_11225 [QWP10000.1]; J5W68_04195 [QWP10865.1]; J5W68_02520 [QWP10554.1]
GT8 (4): J5W68_05180 [QWP11048.1]; J5W68_03505 [QWP10736.1]; J5W68_05175 [QWP11047.1]; J5W68_04165 [QWP10859.1]
GT9 (1): J5W68_04175 [QWP10861.1]
GT10 (1): J5W68_04200 [QWP10866.1]
GT11 (1): J5W68_06175 [QWP09067.1]
GT19 (1): J5W68_10810 (LpxB) [QWP09920.1]
GT26 (1): J5W68_04855 [QWP10986.1]
GT28 (2): J5W68_05335 [QWP11077.1]; J5W68_03635 (MurG) [QWP10759.1]
GT30 (1): J5W68_02690 [QWP10588.1]
GT32 (1): J5W68_06180 [QWP09068.1]
GT35 (1): J5W68_01480 (GlgP) [QWP10360.1]
GT51 (3): J5W68_01120 [QWP10293.1]; J5W68_11405 [QWP10034.1]; J5W68_06745 [QWP09169.1]
GT101 (1): J5W68_11185 [QWP09992.1]
GT119 (1): J5W68_03630 [QWP10758.1]
GTnc (7): J5W68_04020 [QWP11223.1]; J5W68_06170 [QWP09066.1]; J5W68_05840 [QWP11171.1]; J5W68_03525 [QWP10740.1]; J5W68_04210 [QWP10868.1]; J5W68_03520 [QWP10739.1]; J5W68_11210 [QWP09997.1]
PL38 (1): J5W68_04290 (fragment) [QWP10882.1]
CE4 (1): J5W68_07880 [QWP09377.1]
CE9 (1): J5W68_05215 (NagA) [QWP11055.1]
CE11 (1): J5W68_10125 [QWP09794.1]
CE20 (1): J5W68_02580 [QWP10566.1]
CBM32+GH123 (1): J5W68_04405 [QWP10904.1]
CBM50 (1): J5W68_04495 [QWP10922.1]
CBM51+GH110 (1): J5W68_02725 [QWP10595.1]
CBMnc (1): J5W68_07560 [QWP09318.1]

Name of this entry: Akkermansia muciniphila Akk13715.